TF network involved in salinity response

Organism: Arabidopsis halleri
Source: Plant Reactome R-AHA-9766881

Inferred computationally, by protein orthology, from the curated rice pathway; names of forms and residue numbers follow that pathway's proteins.

Part of: Response to salinity

Steps (the source gives no order; links and order are inferred where one step's product is used by another):

1. Expression of OsNAC2
Outputs: Homologues of OsNAC2
Location: nucleoplasm
Activators (+): ABA
Where:
  Homologues of OsNAC2 = any of g24695, g08603
  ABA = (+)-abscisate
Followed by: step 3

2. Transcription of OsNAC1/OMTN1 in response to salinity
Outputs: Homologues of OsNAC2
Location: nucleoplasm
Followed by: step 3

3. Expression of OsSAPK1
Outputs: SAPK1 (g02896)
Location: nucleoplasm
Inhibited by: Homologues of OsNAC2

4. Expression of MPK5
Outputs: MPK5 (g28005)
Location: nucleoplasm

5. Expression of MPK8
Outputs: Homologues of MPK8
Location: nucleoplasm
Where:
  Homologues of MPK8 = any of MPK8 (g06777), MPK8 (g15025)

6. Expression of MPK15
Outputs: MPK15 (g13177)
Location: nucleoplasm

7. Expression of OsERF096
Outputs: g17120
Location: nucleoplasm

8. Expression of OsERF101 (OsRAP2.6)
Outputs: Homologues of OsERF101
Location: nucleoplasm
Where:
  Homologues of OsERF101 = any of g10770, g15668

9. Expression of SNAC2 (OsNAC6)
Outputs: Homologues of SNAC2 (OsNAC6)
Location: nucleoplasm
Activators (+): sodium chloride | Homologues of SERF1
Where:
  Homologues of SNAC2 (OsNAC6) = any of SNAC2 (OsNAC6) (g01737), SNAC2 (OsNAC6) (g01301)
  Homologues of SERF1 = any of g13725, g03907

10. Expression of OsAB15
Outputs: ABI5 (g03527)
Location: nucleoplasm

11. Expression of OsWRKY13
Outputs: g16516
Location: nucleoplasm
Inhibited by: Homologues of SERF1

12. Transcription of OsNAC10 in response to salinity
Outputs: g25202
Location: nucleoplasm

13. Transcription of ONAC131 in response to salinity
Outputs: g25202
Location: nucleoplasm
Activators (+): Homologues of OsDRAP1 (aka ERF48, OsERF48)
Where:
  Homologues of OsDRAP1 (aka ERF48, OsERF48) = any of g21658, g07454, g01368, g02862, g13793

Participating genes (22): g01301, g01368, g01737, g02862, g02896, g03527, g03907, g06777, g07454, g08603, g10770, g13177, g13725, g13793, g15025, g15668, g16516, g17120, g21658, g24695, g25202, g28005